A KEGG organism pathway
Organism: Methylomonas montana (Prokaryotes > Bacteria > other Gammaproteobacteria > Methylomonas)
Projected from a reference pathway through KEGG orthologs, so not all of it need apply to this organism.

Genes
secY (QZJ86_16970): preprotein translocase subunit SecY [K03076]
secE (QZJ86_17135): preprotein translocase subunit SecE [K03073]
secG (QZJ86_04485): preprotein translocase subunit SecG [K03075]
secD (QZJ86_15375): protein translocase subunit SecD [K03072]
secF (QZJ86_18345): protein translocase subunit SecF [K03074]
yajC (QZJ86_15370): preprotein translocase subunit YajC [K03210]
yidC (QZJ86_03590): membrane protein insertase YidC [K03217]
secA (QZJ86_08010): preprotein translocase subunit SecA [K03070; EC 7.4.2.8]
secB (QZJ86_01515): protein-export chaperone SecB [K03071]
ffh (QZJ86_16820): signal recognition particle protein [K03106; EC 3.6.5.4]
ffs (QZJ86_18510): signal recognition particle sRNA small type [K01983]
ftsY (QZJ86_12445): signal recognition particle-docking protein FtsY [K03110]
arsA (QZJ86_20410): arsenical pump-driving ATPase [K01551; EC 7.3.2.7, 7.3.-.-]
tatA (QZJ86_19055): twin-arginine translocase TatA/TatE family subunit [K03116]
tatA (QZJ86_21385): twin-arginine translocase TatA/TatE family subunit [K03116]
tatB (QZJ86_21380): Sec-independent protein translocase protein TatB [K03117]
tatC (QZJ86_21375): twin-arginine translocase subunit TatC [K03118]
lepB (QZJ86_15325): signal peptidase I [K03100; EC 3.4.21.89]
lspA (QZJ86_08905): signal peptidase II [K03101; EC 3.4.23.36]
lspA (QZJ86_20820): signal peptidase II [K03101; EC 3.4.23.36]

Name of this pathway: Protein export - Methylomonas montana
KEGG pathway mmot03060
Class: Genetic Information Processing > Folding, sorting and degradation

The protein export is the active transport of proteins from the cytoplasm to the exterior of the cell, or to the periplasmic compartment in Gram-negative bacteria. The sec dependent pathway is the general protein export system that transports newly synthesized proteins into or across the cell membrane. The translocation channel is formed from a conserved trimeric membrane protein complex, called the Sec61/SecY complex. The twin-arginine translocation (Tat) pathway is another protein transport system that transports folded proteins in bacteria, archaea, and chloroplasts. Many Tat systems comprise three functionally different membrane proteins, TatA, TatB, and TatC, but TatA and TatE seem to have overlapping functions, with TatA having by far the more important role.
